2763666.3 (emmamglass/ProbioticsAndWomensHealth): Phenylalanine, tyrosine and tryptophan biosynthesis
Organism: Zhenhengia yiwuensis
13 reactions and 19 genes.
The model file names no subsystems; reactions are grouped by the subsystem or pathway that their identifiers have in BiGG, VMH, KEGG or MetaCyc, so a group may be only a fragment of its pathway.
Identifiers like cap:CLDAP_13020 are KEGG genes, often of other species, which seem to stand in for this genome's matching genes.

- Shikimate + NADP <=> NADPH + H+ + 3-Dehydroshikimate in the cytosol. Shikimate 5-Dehydrogenase (EC 1.1.1.25, 1.1.1.282), encoded by cap:CLDAP_13020 or eel:EUBELI_01327 or ptp:RCA23_c30470.
- 5-Dehydroquinate <=> 3-Dehydroshikimate + H2O in the cytosol. 3-DEHYDROQUINATE-DEHYDRATASE-RXN (EC 4.2.1.10), encoded by crn:CAR_c22840.
- D-Erythrose4-phosphate + H2O + Phosphoenolpyruvate => DAHP + Phosphate in the cytosol. Dahpsyn-Rxn.N (EC 2.5.1.54, 4.1.2.15), encoded by hsd:SD1D_0631 or cew:EKH84_06675.
- DAHP => Phosphate + 5-Dehydroquinate in the cytosol. 3-Dehydroquinate-Synthase-Rxn.D (EC 4.2.3.4), encoded by hsd:SD1D_1159.
- Pretyrosine + H+ => L-Phenylalanine + H2O + CO2 in the cytosol. L-Arogenate hydro-lyase (decarboxylating) (EC 4.2.1.51, 4.2.1.91), encoded by fva:FV113G1_16900 or mdx:BTO20_16995 or cew:EKH84_06680.
- ATP + Shikimate <=> 3-phosphoshikimate + ADP + H+ in the cytosol. ATP:shikimate 3-phosphotransferase (EC 2.7.1.71), encoded by cle:Clole_1732 or rla:Rhola_00007320 or sagq:EP23_03530.
- Phosphoenolpyruvate + 3-phosphoshikimate => 5-O--1-Carboxyvinyl-3-phosphoshikimate + Phosphate in the cytosol. 3-Phosphoshikimate 1-Carboxyvinyltransferase (EC 2.5.1.19), encoded by bpro:PMF13cell1_03708.
- 5-O--1-Carboxyvinyl-3-phosphoshikimate => Phosphate + Chorismate in the cytosol. Chorismate Synthase (EC 4.2.3.5), encoded by cew:EKH84_17415.
- Chorismate => Prephenate in the cytosol. Chorismate Mutase (EC 5.4.99.5), encoded by cle:Clole_1609 or cew:EKH84_06680.
- Prephenate + H+ => Phenylpyruvate + H2O + CO2 in the cytosol. Prephenate Dehydratase (EC 4.2.1.51, 4.2.1.91), encoded by fva:FV113G1_16900 or mdx:BTO20_16995 or cew:EKH84_06680.
- Oxaloacetate + Pretyrosine <=> L-Aspartate + Prephenate in the cytosol. L-arogenate:2-oxoglutarate aminotransferase (EC 2.6.1.57, 2.6.1.78), encoded by mdv:C5Q96_00430.
- NAD + Prephenate => NADH + CO2 + p-hydroxyphenylpyruvate in the cytosol. Prephenate Dehydrogenase (EC 1.3.1.12), encoded by cew:EKH84_15885.
- Anthranilate + PRPP => N-5-phosphoribosyl-anthranilate + PPi + H+ in the cytosol. ANPRT (EC 2.4.2.18), encoded by daa:AKL17_1428.